16bestgem Fucus serratus MALE: cardiolipin biosynthesis III
Organism: Fucus serratus
3 reactions and 6 genes.

1. 3-phosphatidyl-1'-glycerol-3'-phosphate synthase
   a CDP-diacylglycerol + sn-glycerol 3-phosphate => CMP + a phosphatidylglycerophosphate + H+  (cytosol)
   Genes: F_serratus_M_contig847_19851_1

2. PGP phosphatase
   a phosphatidylglycerophosphate + H2O => a phosphatidylglycerol + phosphate  (cytosol)
   Genes: (F_serratus_M_contig793_19227_1) or (F_serratus_M_contig95_20828_1) or (F_serratus_M_contig4306_13226_1 and F_serratus_M_contig421_13001_1)

3. RXN0-7012
   a phosphatidylethanolamine + a phosphatidylglycerol => a cardiolipin + ethanolamine  (cytosol)
   Genes: F_serratus_M_contig1625_4131_1

Genes: F_serratus_M_contig793_19227_1, F_serratus_M_contig95_20828_1, F_serratus_M_contig4306_13226_1, F_serratus_M_contig421_13001_1, F_serratus_M_contig847_19851_1, F_serratus_M_contig1625_4131_1